Organism: Allopusillimonas soli. Proteins placed by automatic annotation (unreviewed entries).

Sub-pathway: isocitrate from oxaloacetate
Step 1 of 2: citrate synthase (unknown stereospecificity) (EC 2.3.3.16); citrate (Si)-synthase (EC 2.3.3.1). Genes: H0A68_15910 (A0A853FHW3)
  oxaloacetate + acetyl-CoA + H2O = citrate + CoA + H(+) [RHEA:16845]
Step 1 of 2: citrate synthase (unknown stereospecificity) (EC 2.3.3.16); citrate (Si)-synthase (EC 2.3.3.1); 2-methylcitrate synthase (EC 2.3.3.5). Genes: prpC (H0A68_15855, A0A853FEP0)
  oxaloacetate + acetyl-CoA + H2O = citrate + CoA + H(+) [RHEA:16845]
  propanoyl-CoA + oxaloacetate + H2O = (2S,3S)-2-methylcitrate + CoA + H(+) [RHEA:23780]
Step 2 of 2: aconitate hydratase (EC 4.2.1.3). Genes: acnA (H0A68_11240, A0A853FCG2), H0A68_11560 (A0A853FCY5)
  citrate = D-threo-isocitrate [RHEA:10336]
Step 2 of 2: aconitate hydratase (EC 4.2.1.3); 2-methylisocitrate dehydratase (EC 4.2.1.99). Genes: acnB (H0A68_15825, A0A853FE62)
  citrate = D-threo-isocitrate [RHEA:10336]
  (2S,3R)-3-hydroxybutane-1,2,3-tricarboxylate = 2-methyl-cis-aconitate + H2O [RHEA:17941]

Sub-pathway: succinate from succinyl-CoA (ligase route)
Step 1 of 1: succinate--CoA ligase (ADP-forming) (EC 6.2.1.5); succinate--CoA ligase (GDP-forming) (EC 6.2.1.4). Genes: sucD (H0A68_08600, A0A853FDK9), sucC (H0A68_08605, A0A853FEJ6)
  succinate + ATP + CoA = succinyl-CoA + ADP + phosphate [RHEA:17661]
  GTP + succinate + CoA = succinyl-CoA + GDP + phosphate [RHEA:22120]

Sub-pathway: fumarate from succinate (eukaryal route)
Step 1 of 1: succinate dehydrogenase (EC 1.3.5.1). Genes: H0A68_15895 (A0A853FEM3)
  a quinone + succinate = fumarate + a quinol [RHEA:40523]

Sub-pathway: (S)-malate from fumarate
Step 1 of 1: fumarate hydratase (EC 4.2.1.2). Genes: fumC (H0A68_07790, A0A853FAX1)
  (S)-malate = fumarate + H2O [RHEA:12460]

Not placed at a step:
Other members. Genes: H0A68_04605 (A0A853F7Q8), H0A68_03535 (A0A853F8M7), H0A68_17810 (A0A853FGD0), sdhD (H0A68_15890, A0A853FKA9)

Pathway: tricarboxylic acid cycle (carbohydrate metabolism) in Allopusillimonas soli.
